DUMP biosynthesis in Rhodanobacter denitrificans

Class: Pyrimidine metabolism. Proteins placed by automatic annotation (unreviewed entries).

Sub-pathway: dUMP from dCTP (dUTP route)
Step 1 of 2: dCTP deaminase (EC 3.5.4.13). Genes: dcd (R2APBS1_1326, I4WLD0), dcd (DEO45_07655, A0A368KG11)
  dCTP + H2O + H(+) = dUTP + NH4(+) [RHEA:22680]
Step 2 of 2: dUTP diphosphatase (EC 3.6.1.23). Genes: dut (R2APBS1_3852, M4NJ28), dut (DEO45_16215, A0A368KBP5)
  dUTP + H2O = dUMP + diphosphate + H(+) [RHEA:10248]
